One subsystem of Path2Models BMID000000141145, a genome-scale metabolic model of Tetrahymena thermophila (strain SB210): 17 reactions and 13 genes.
The model assigns no subsystems; reactions are grouped by the KEGG pathway of their KEGG reaction, so a group may be only a fragment of its pathway. Arrows are two-way because the pipeline did not curate directions.

1. dihydrofolate:NADP+ oxidoreductase, EC 1.5.1.3
   H(+) + NADPH + folate <-> dihydrofolate(2-) + NADP(+)  (intracellular)
   Genes: TTHERM_00312120
   KEGG R02236

2. 5,6,7,8-tetrahydrofolate:NAD+ oxidoreductase, EC 1.5.1.3
   H(+) + NADH(2-) + dihydrofolate(2-) <-> (6S)-5,6,7,8-tetrahydrofolate + NAD(+)  (intracellular)
   Genes: TTHERM_00312120
   KEGG R00936

3. dihydrofolate:NAD+ oxidoreductase, EC 1.5.1.3
   H(+) + NADH(2-) + folate <-> dihydrofolate(2-) + NAD(+)  (intracellular)
   Genes: TTHERM_00312120
   KEGG R02235

4. 5,6,7,8-tetrahydrofolate:NADP+ oxidoreductase, EC 1.5.1.3
   H(+) + dihydrofolate(2-) + NADPH <-> NADP(+) + (6S)-5,6,7,8-tetrahydrofolate  (intracellular)
   Genes: TTHERM_00312120
   KEGG R00939

5. 5,6,7,8-tetrahydrofolate:NADP+ oxidoreductase, EC 1.5.1.3
   2 H(+) + 2 NADPH + folate <-> 2 NADP(+) + (6S)-5,6,7,8-tetrahydrofolate  (intracellular)
   Genes: TTHERM_00312120
   KEGG R00940

6. 5,6,7,8-tetrahydrobiopterin:NADP+ oxidoreductase, EC 1.14.16.1, 1.5.1.3, 1.5.1.34
   5,6,7,8-tetrahydrobiopterin + NADP(+) <-> H(+) + D-erythro-7,8-dihydrobiopterin + NADPH  (intracellular)
   Genes: TTHERM_00220710
   KEGG R01794

7. 5,6,7,8-tetrahydrobiopterin:NAD+ oxidoreductase, EC 1.5.1.34
   5,6,7,8-tetrahydrobiopterin + NAD(+) <-> H(+) + NADH(2-) + D-erythro-7,8-dihydrobiopterin  (intracellular)
   Genes: TTHERM_00220710
   KEGG R01793

8. 5,6,7,8-tetrahydrofolate:NAD+ oxidoreductase, EC 1.5.1.3
   2 H(+) + 2 NADH(2-) + folate <-> (6S)-5,6,7,8-tetrahydrofolate + 2 NAD(+)  (intracellular)
   Genes: TTHERM_00312120
   KEGG R00937

9. Tetrahydrofolate:L-glutamate gamma-ligase (ADP-forming), EC 6.3.2.17
   ATP + (6S)-5,6,7,8-tetrahydrofolate + L-glutamate <-> a tetrahydrofolate-glutamate + ADP + phosphate  (intracellular)
   Genes: TTHERM_01332110
   KEGG R00942

10. tetrahydropteroyl-poly-gamma-glutamate gamma-glutamylhydrolase, EC 3.4.19.9
   (6S)-5,6,7,8-tetrahydrofolate + L-glutamate <-> Tetrahydrofolyl-[Glu](n) + H2O  (intracellular)
   Genes: TTHERM_00030360 or TTHERM_00130000 or TTHERM_00321670 or TTHERM_00449200 or TTHERM_00819530 or TTHERM_01027470 or TTHERM_01156850
   KEGG R04242

11. Tetrahydrofolyl-[Glu](n):L-glutamate gamma-ligase (ADP-forming), EC 6.3.2.17
   Tetrahydrofolyl-[Glu](n) + ATP + L-glutamate <-> Tetrahydrofolyl-[Glu](n) + ADP + phosphate  (intracellular)
   Genes: TTHERM_01332110
   KEGG R04241

12. 7,8-dihydropteroate:L-glutamate ligase (ADP-forming), EC 6.3.2.12, 6.3.2.17
   H(+) + dihydrofolate(2-) + ADP + phosphate <-> ATP + L-glutamate + 7,8-dihydropteroate  (intracellular)
   Genes: TTHERM_01332110
   KEGG R02237

13. 2-Amino-4-hydroxy-6-(erythro-1,2,3-trihydroxypropyl) dihydropteridine triphosphate hydrolase, EC 3.5.4.16
   H(+) + H2O + 7,8-dihydroneopterin 3'-triphosphate(4-) <-> 2,5-Diamino-6-(5'-triphosphoryl-3',4'-trihydroxy-2'-oxopentyl)- amino-4-oxopyrimidine  (intracellular)
   Genes: TTHERM_00425960
   KEGG R04639

14. 2,5-Diaminopyrimidine nucleoside triphosphate mutase, EC 3.5.4.16
   H(+) + triaminopyrimidine triphosphate <-> 2,5-Diamino-6-(5'-triphosphoryl-3',4'-trihydroxy-2'-oxopentyl)- amino-4-oxopyrimidine  (intracellular)
   Genes: TTHERM_00425960
   KEGG R05048

15. GTP 8,9-hydrolase, EC 3.5.4.16
   H(+) + H2O + GTP <-> Formamidopyrimidine nucleoside triphosphate  (intracellular)
   Genes: TTHERM_00425960
   KEGG R00428

16. formamidopyrimidine nucleoside triphosphate amidohydrolase, EC 3.5.4.16
   H2O + Formamidopyrimidine nucleoside triphosphate <-> 2 H(+) + formate + triaminopyrimidine triphosphate  (intracellular)
   Genes: TTHERM_00425960
   KEGG R05046

17. 2-Amino-4-hydroxy-6-(erythro-1,2,3-trihydroxypropyl) dihydropteridine triphosphate phosphohydrolase (alkaline optimum), EC 3.1.3.1
   3 H2O + 7,8-dihydroneopterin 3'-triphosphate(4-) <-> 2 H(+) + 3 phosphate + 7,8-dihydroneopterin  (intracellular)
   Genes: TTHERM_00140820 or TTHERM_00241600
   KEGG R04620

Subsystem: Folate biosynthesis